L-proline biosynthesis in Mycobacterium uberis

Class: Amino-acid biosynthesis. Proteins placed by automatic annotation (unreviewed entries).

Sub-pathway: L-glutamate 5-semialdehyde from L-glutamate
Step 1 of 2: glutamate 5-kinase (EC 2.7.2.11). Genes: proB (MUBE_11525, A0A3E1HF66)
  L-glutamate + ATP = L-glutamyl 5-phosphate + ADP [RHEA:14877]
Step 2 of 2: glutamate-5-semialdehyde dehydrogenase (EC 1.2.1.41). Genes: proA (MUBE_00030, A0A3E1HLI8)
  L-glutamate 5-semialdehyde + phosphate + NADP(+) = L-glutamyl 5-phosphate + NADPH + H(+) [RHEA:19541]

Sub-pathway: L-proline from L-glutamate 5-semialdehyde
Step 1 of 1: pyrroline-5-carboxylate reductase (EC 1.5.1.2). Genes: proC (MUBE_05105, A0A3E1HIL4)
  L-proline + NADP(+) = (S)-1-pyrroline-5-carboxylate + NADPH + 2 H(+) [RHEA:14109]
  L-proline + NAD(+) = (S)-1-pyrroline-5-carboxylate + NADH + 2 H(+) [RHEA:14105]
